Chromatin organisation > post-translational histone modification > histone phosphorylation > protein kinase (MLK)
Beta vulgaris, MapMan bin assignment (PLAZA 5.0)

Identifier: 12.3.5.2
Parent bin: Chromatin organisation > post-translational histone modification > histone phosphorylation

Genes assigned to this bin (4):
EL10Ac2g03989, EL10Ac3g06818, EL10Ac4g10340, EL10Ac9g21217
